Organism: Planococcus citreus. Proteins placed by automatic annotation (unreviewed entries).

Sub-pathway: chorismate from D-erythrose 4-phosphate and phosphoenolpyruvate
Step 2 of 7: 3-dehydroquinate synthase (EC 4.2.3.4). Genes: aroB (DFR62_0124, A0A497YJT0)
  7-phospho-2-dehydro-3-deoxy-D-arabino-heptonate = 3-dehydroquinate + phosphate [RHEA:21968]
Step 3 of 7: 3-dehydroquinate dehydratase (EC 4.2.1.10). Genes: aroQ (DFR62_1884, A0A497YGV1)
  3-dehydroquinate = 3-dehydroshikimate + H2O [RHEA:21096]
Step 4 of 7: shikimate dehydrogenase (NADP(+)) (EC 1.1.1.25). Genes: aroE (DFR62_1965, A0A497YJ08)
  shikimate + NADP(+) = 3-dehydroshikimate + NADPH + H(+) [RHEA:17737]
Step 5 of 7: shikimate kinase (EC 2.7.1.71). Genes: aroK (DFR62_2682, A0A497YES0), aroK (DFR62_1890, A0A497YHJ3)
  shikimate + ATP = 3-phosphoshikimate + ADP + H(+) [RHEA:13121]
Step 6 of 7: 3-phosphoshikimate 1-carboxyvinyltransferase (EC 2.5.1.19). Genes: aroA (DFR62_0121, A0A497YHP5)
  3-phosphoshikimate + phosphoenolpyruvate = 5-O-(1-carboxyvinyl)-3-phosphoshikimate + phosphate [RHEA:21256]
Step 7 of 7: chorismate synthase (EC 4.2.3.5). Genes: aroC (DFR62_0125, A0A497YNR7)
  5-O-(1-carboxyvinyl)-3-phosphoshikimate = chorismate + phosphate [RHEA:21020]

Pathway: chorismate biosynthesis (metabolic intermediate biosynthesis) in Planococcus citreus.
